Ethanolamine degradation in Methylobacterium oryzae CBMB20

Class: Amine and polyamine degradation. Proteins placed by automatic annotation (unreviewed entries).

Member: ethanolamine ammonia-lyase (EC 4.3.1.7). Genes: eutC (MOC_3835, A0A089NYG7), eutC (MOC_5481, A0A089NZ39)
  ethanolamine = acetaldehyde + NH4(+) [RHEA:15313]
